Chromatin organisation > post-translational histone modification > histone phosphorylation > protein kinase (Haspin)
Oryza sativa ssp. indica, MapMan bin assignment (PLAZA 5.0)

Identifier: 12.3.5.3
Parent bin: Chromatin organisation > post-translational histone modification > histone phosphorylation

Genes assigned to this bin (1):
- OsR498G0714828800.01
